Caprolactam degradation - Brucella suis 1330
KEGG pathway bms00930
Organism: Brucella suis 1330 (Prokaryotes > Bacteria > Alphaproteobacteria > Brucella)
Derived from the reference map by orthology, which does not show that the pathway is active here.
Class: Metabolism > Xenobiotics biodegradation and metabolism

Reactions:
* Adipyl-CoA => 5-Carboxy-2-pentenoyl-CoA. Adipyl-CoA + FAD <=> 5-Carboxy-2-pentenoyl-CoA + FADH2 (R06943, EC 1.3.99.-). Catalysed by acyl-CoA dehydrogenase: BRA0220, BRA1088.
* 5-Carboxy-2-pentenoyl-CoA => (3S)-3-Hydroxyadipyl-CoA. 5-Carboxy-2-pentenoyl-CoA + H2O <=> (3S)-3-Hydroxyadipyl-CoA (R06942, EC 4.2.1.17). Catalysed by enoyl-CoA hydratase: BR2184, BRA0222, BRA1087; 3-hydroxyacyl-CoA dehydrogenase / enoyl-CoA hydratase / 3-hydroxybutyryl-CoA epimerase: fadB (BRA0793).
* (3S)-3-Hydroxyadipyl-CoA => 3-Oxoadipyl-CoA. (3S)-3-Hydroxyadipyl-CoA + NAD+ <=> 3-Oxoadipyl-CoA + NADH + H+ (R06941, EC 1.1.1.35). Catalysed by 3-hydroxyacyl-CoA dehydrogenase / enoyl-CoA hydratase / 3-hydroxybutyryl-CoA epimerase: fadB.
